# Protein translocation > chloroplast > outer envelope TOC translocation system > receptor GTPase (Toc33/Toc34)

Organism: Acer truncatum
Source: MapMan bin assignment (PLAZA 5.0)

Genes assigned to this bin (1):
- Atru.chr5.812

Identifier: 23.1.2.3
Parent bin: Protein translocation > chloroplast > outer envelope TOC translocation system
